Organism: Aminipila luticellarii. Proteins placed by automatic annotation (unreviewed entries).

Sub-pathway: D-glyceraldehyde 3-phosphate and acetaldehyde from 2-deoxy-alpha-D-ribose 1-phosphate
Step 2 of 2: deoxyribose-phosphate aldolase (EC 4.1.2.4). Genes: deoC (EQM06_08865, A0A410PWQ7)
  2-deoxy-D-ribose 5-phosphate = D-glyceraldehyde 3-phosphate + acetaldehyde [RHEA:12821]

Pathway: 2-deoxy-D-ribose 1-phosphate degradation (carbohydrate degradation) in Aminipila luticellarii.
